L-arginine biosynthesis in Kiloniella spongiae

Class: Amino-acid biosynthesis. Proteins placed by automatic annotation (unreviewed entries).

Sub-pathway: N(2)-acetyl-L-ornithine from L-glutamate
Step 1 of 4: amino-acid N-acetyltransferase (EC 2.3.1.1); glutamate N-acetyltransferase (EC 2.3.1.35). Genes: argJ (WH96_17555, A0A0H2MFE3)
  L-glutamate + acetyl-CoA = N-acetyl-L-glutamate + CoA + H(+) [RHEA:24292]
  N(2)-acetyl-L-ornithine + L-glutamate = N-acetyl-L-glutamate + L-ornithine [RHEA:15349]
Step 2 of 4: acetylglutamate kinase (EC 2.7.2.8). Genes: argB (WH96_02585, A0A0H2MJ50)
  N-acetyl-L-glutamate + ATP = N-acetyl-L-glutamyl 5-phosphate + ADP [RHEA:14629]
Step 3 of 4: N-acetyl-gamma-glutamyl-phosphate reductase (EC 1.2.1.38). Genes: argC (WH96_18080, A0A0H2MAS0)
  N-acetyl-L-glutamate 5-semialdehyde + phosphate + NADP(+) = N-acetyl-L-glutamyl 5-phosphate + NADPH + H(+) [RHEA:21588]
Step 4 of 4: acetylornithine transaminase (EC 2.6.1.11). Genes: argD (WH96_14260, A0A0H2MC51), argD (WH96_09300, A0A0H2MDS5)
  N(2)-acetyl-L-ornithine + 2-oxoglutarate = N-acetyl-L-glutamate 5-semialdehyde + L-glutamate [RHEA:18049]

Sub-pathway: carbamoyl phosphate from bicarbonate
Step 1 of 1: carbamoyl-phosphate synthase (glutamine-hydrolyzing) (EC 6.3.5.5). Genes: carA (WH96_12030, A0A0H2MDI2)
  hydrogencarbonate + L-glutamine + 2 ATP + H2O = carbamoyl phosphate + L-glutamate + 2 ADP + phosphate + 2 H(+) [RHEA:18633]
  L-glutamine + H2O = L-glutamate + NH4(+) [RHEA:15889]
Step 1 of 1: carbamoyl-phosphate synthase (glutamine-hydrolyzing) (EC 6.3.5.5); carbamoyl-phosphate synthase (ammonia) (EC 6.3.4.16). Genes: carB (WH96_12025, A0A0H2MUU6)
  hydrogencarbonate + L-glutamine + 2 ATP + H2O = carbamoyl phosphate + L-glutamate + 2 ADP + phosphate + 2 H(+) [RHEA:18633]
  hydrogencarbonate + NH4(+) + 2 ATP = carbamoyl phosphate + 2 ADP + phosphate + 2 H(+) [RHEA:18029]

Sub-pathway: L-arginine from L-ornithine and carbamoyl phosphate
Step 2 of 3: argininosuccinate synthase (EC 6.3.4.5). Genes: argG (WH96_09355, A0A0H2MDT5)
  L-citrulline + L-aspartate + ATP = 2-(N(omega)-L-arginino)succinate + AMP + diphosphate + H(+) [RHEA:10932]
Step 3 of 3: argininosuccinate lyase (EC 4.3.2.1). Genes: argH (WH96_02365, A0A0H2N0C7)
  2-(N(omega)-L-arginino)succinate = fumarate + L-arginine [RHEA:24020]
